Target: Senp1
Organism: Rattus norvegicus (translated from human by orthology)
Evidence: text mining, prediction, high-throughput screens or automatic expansion of pathway diagrams; not curated as such by hand
Identifier: A0A0G2K1R8

Text-mined or predicted regulation:
- Lck acts on Senp1 [REACH, Sparser; PMID 35186948]
- A0A0G2JSI8 induces transcription of Senp1 [ExTRI; PMID 17932034, 19116244, 25014244]
- A6HC66 represses transcription of Senp1 [GEREDB; PMID 20841360]
- Mta1 induces transcription of Senp1 [ExTRI; PMID 21965678]
- Prdm14 regulates transcription of Senp1 [PAZAR, DoRothEA confidence D; PMID 20953172]
- Zbtb17 induces transcription of Senp1 [ExTRI; PMID 17164289]
- Transcription factors without a cited paper, each regulates transcription of Senp1: A0A8I5ZMQ8 [ARACNe-GTEx, PAZAR, DoRothEA confidence D]; A6IHU9, E2f4, Esr1, Foxa1, Gata3, Mitf, Tfap2c [PAZAR, DoRothEA confidence D]; A6JL60, Pax5 [ENCODE-proximal]